EMBL GEMs Gemmobacter aquatilis DSM 3857: Lysine metabolism
Organism: Gemmobacter aquatilis DSM 3857
16 reactions and 12 genes.
The model file names no subsystems; reactions are grouped by the subsystem or pathway that their identifiers have in BiGG, VMH, KEGG or MetaCyc, so a group may be only a fragment of its pathway.

- L-Lysine + O2 => CO2 + H+ + H2O + 5-Aminopentanamide in the cytosol. Lysine oxygenase (EC 1.13.12.2), no gene assigned.
- H2O + 5-Aminopentanamide => 5-Aminopentanoate + Ammonia in the cytosol. APENTAMAH (EC 3.5.1.30), encoded by WP_091296072.1.
- 2-Oxoglutarate + 5-Aminopentanoate <=> L-Glutamate + 5-Oxopentanoate in the cytosol. 5-aminopentanoate:2-oxoglutarate aminotransferase (EC 2.6.1.48), encoded by WP_091296804.1 or WP_091300293.1.
- L-Glutamate + 2 Oxoadipate <=> 2-Oxoglutarate + L 2 Aminoadipate in the cytosol. 2 aminoadipate transaminase (EC 2.6.1.39), no gene assigned.
- 2-Oxoglutarate + D-Lysine <=> D-Glutamate + 6-Amino-2-oxohexanoate in the cytosol. D Lysine2 oxoglutarate aminotransferase, no gene assigned.
- 6-Amino-2-oxohexanoate <=> H2O + Delta1-Piperideine-2-carboxylate in the cytosol. PPD2CSPp spontaneous cyclization reaction, no gene assigned.
- H+ + NADPH + Delta1-Piperideine-2-carboxylate => NADP+ + L-Pipecolate in the cytosol. L PipecolateNADP 2 oxidoreductase (EC 1.5.1.21), no gene assigned.
- O2 + L-Pipecolate => H+ + Hydrogen peroxide + 2,3,4,5-Tetrahydropyridine-2-carboxylate in the cytosol. L Pipecolateoxygen 1 6 oxidoreductase (EC 1.5.3.7), encoded by WP_091301774.1.
- H+ + H2O + 2,3,4,5-Tetrahydropyridine-2-carboxylate <=> L 2 Aminoadipate 6 semialdehyde in the cytosol. AAPSAS (EC 1.2.1.31, 1.4.1.18), no gene assigned.
- H2O + NAD+ + L 2 Aminoadipate 6 semialdehyde => 2 H+ + NADH + L 2 Aminoadipate in the cytosol. L-aminoadipate-semialdehyde dehydrogenase (NADH) (EC 1.2.1.31), encoded by WP_091303600.1.
- H2O + NAD+ + 5-Oxopentanoate => 2 H+ + NADH + Glutarate in the cytosol. Glutarate-semialdehyde:NAD+ oxidoreductase (EC 1.2.1.20), encoded by WP_091301969.1 or WP_091302022.1 or WP_091302694.1.
- ATP + CoA + Glutarate => ADP + Phosphate + Glutaryl-CoA in the cytosol. Glutaryl-CoA synthetase (EC 6.2.1.6), encoded by WP_091302761.1.
- FAD + H+ + Glutaryl-CoA => Crotonoyl-CoA + CO2 + FADH2 in the cytosol. Glutaryl-CoA dehydrogenase (citosol) (EC 1.3.99.7), encoded by WP_091303597.1.
- L-Lysine <=> D-Lysine in the cytosol. Lysine racemase (EC 5.1.1.9), no gene assigned.
- H+ + 2 Oxoadipate + Lipoamide => CO2 + S-Glutaryldihydrolipoamide in the cytosol. 2 Oxoadipatelipoamde 2 oxidoreductase decarboxylating and acceptor succinylating (EC 1.2.4.2), encoded by WP_091303414.1.
- CoA + S-Glutaryldihydrolipoamide => Dihydrolipoamide + Glutaryl-CoA in the cytosol. Glutaryl CoAdihydrolipoamide S succinyltransferase (EC 2.3.1.61), encoded by WP_091302763.1.

Genes: WP_091303600.1, WP_091296072.1, WP_091296804.1, WP_091300293.1, WP_091302761.1, WP_091302763.1, WP_091303597.1, WP_091301774.1, WP_091303414.1, WP_091301969.1, WP_091302022.1, WP_091302694.1